Organism: Acinetobacter stercoris. Proteins placed by automatic annotation (unreviewed entries).

Sub-pathway: 1-deoxy-D-xylulose 5-phosphate from D-glyceraldehyde 3-phosphate and pyruvate
Step 1 of 1: 1-deoxy-D-xylulose-5-phosphate synthase (EC 2.2.1.7). Genes: dxs (KPC_0398, A0A2U3MUV5)
  D-glyceraldehyde 3-phosphate + pyruvate + H(+) = 1-deoxy-D-xylulose 5-phosphate + CO2 [RHEA:12605]

Pathway: 1-deoxy-D-xylulose 5-phosphate biosynthesis (metabolic intermediate biosynthesis) in Acinetobacter stercoris.
